Organism: Chenopodium quinoa
Source: MapMan bin assignment (PLAZA 5.0)

Genes assigned to this bin (2):
- AUR62023152
- LOC110705764 (U3 small nucleolar ribonucleoprotein protein IMP3-like)

MapMan bin: Protein biosynthesis > ribosome biogenesis > small ribosomal subunit (SSU) > SSU processome > pre-40S ribosomal subunit nuclear assembly > MPP10 module > assembly factor (Imp3)
Identifier: 17.1.3.2.1.1.1
Parent bin: Protein biosynthesis > ribosome biogenesis > small ribosomal subunit (SSU) > SSU processome > pre-40S ribosomal subunit nuclear assembly > MPP10 module
